Pathway: Ribosome - Wolinella succinogenes
KEGG pathway wsu03010
Organism: Wolinella succinogenes (Prokaryotes > Bacteria > Campylobacterota > Wolinella)
Projected from a reference pathway through KEGG orthologs, so not all of it need apply to this organism.
Class: Genetic Information Processing > Translation

Genes:
  RPSB (WS0194): 30S RIBOSOMAL PROTEIN S2 [K02967]
  rpmB (WS0328): 50S RIBOSOMAL PROTEIN L28 [K02902]
  WS0444: hypothetical protein [K02909]
  RPLK (WS0463): 50S RIBOSOMAL PROTEIN L11 [K02867]
  RPLA (WS0464): RIBOSOMAL PROTEIN L1 [K02863]
  RPLJ (WS0465): PUTATIVE 50S RIBOSOMAL PROTEIN L10 [K02864]
  WS0466: PUTATIVE 50S RIBOSOMAL SUBUNIT PROTEIN L7/L12 [K02935]
  WS0468: S12 HOMOLOG [K02950]
  rps7 (WS0469): PUTATIVE 30S RIBOSOMAL PROTEIN S7 [K02992]
  WS0503: RIBOSOMAL PROTEIN L21 [K02888]
  RPMA (WS0504): 50S RIBOSOMAL PROTEIN L27 [K02899]
  rpsP (WS0548): 30S ribosomal protein S16, WSU0548 [K02959]
  rplS (WS0552): 50S RIBOSOMAL PROTEIN L19 [K02884]
  WS0632: 30S ribosomal protein S21 [K02970]
  WS0817: 30S RIBOSOMAL PROTEIN S20 [K02968]
  WS0822: 50S RIBOSOMAL PROTEIN [K02916]
  WS0823: RIBOSOMAL PROTEIN L20 [K02887]
  rpsO (WS1054): 30S RIBOSOMAL PROTEIN S15 [K02956]
  RPLI (WS1295): 50S RIBOSOMAL PROTEIN L9 [K02939]
  RPSA (WS1311): 30S RIBOSOMAL PROTEIN S1 [K02945]
  RPLQ (WS1691): 50S RIBOSOMAL PROTEIN L17 [K02879]
  RPSD (WS1693): 30S RIBOSOMAL PROTEIN S4 [K02986]
  RPSK (WS1694): 30S RIBOSOMAL PROTEIN S11 [K02948]
  RPSM (WS1695): 30S RIBOSOMAL PROTEIN S13 [K02952]
  RPLO (WS1699): 50S RIBOSOMAL PROTEIN L15 [K02876]
  RPSE (WS1700): 30S RIBOSOMAL PROTEIN S5 [K02988]
  RPLR (WS1701): 50S RIBOSOMAL PROTEIN L18 [K02881]
  RPLF (WS1702): 50S RIBOSOMAL PROTEIN L6 [K02933]
  RPSH (WS1703): 30S RIBOSOMAL PROTEIN S8 [K02994]
  RPLE (WS1704): 50S RIBOSOMAL PROTEIN L5 [K02931]
  RPLX (WS1705): 50S RIBOSOMAL PROTEIN L24 [K02895]
  RPLN (WS1706): 50S RIBOSOMAL PROTEIN L14 [K02874]
  RPSQ (WS1707): 30S RIBOSOMAL PROTEIN S17 [K02961]
  RPLP (WS1709): 50S RIBOSOMAL PROTEIN L16 [K02878]
  RPSC (WS1710): 30S RIBOSOMAL PROTEIN S3 [K02982]
  RPLV (WS1711): 50S RIBOSOMAL PROTEIN L22 [K02890]
  WS1712: 30S RIBOSOMAL SUBUNIT PROTEIN S19 [K02965]
  RPLB (WS1713): 50S RIBOSOMAL PROTEIN L2 [K02886]
  RPLW (WS1714): 50S RIBOSOMAL PROTEIN L23 [K02892]
  RPLD (WS1715): 50S RIBOSOMAL PROTEIN L4 [K02926]
  RPLC (WS1716): 50S RIBOSOMAL PROTEIN L3 [K02906]
  RPSR (WS1871): HYPOTHETICAL PROTEIN-Ribosomal protein S18 [K02963]
  WS1873: HYPOTHETICAL PROTEIN-Ribosomal protein S6 [K02990]
  WS2079: PUTATIVE 50S RIBOSOMAL PROTEIN L25 [K02897]
  WS2137: SSU RIBOSOMAL PROTEIN S9P [K02996]
  RPLM (WS2138): 50S RIBOSOMAL PROTEIN L13 [K02871]
